Organism: Panicum virgatum
Source: SwitchgrassCyc enzyme list, placed on PMN pathways by enzyme name (computationally predicted pathway/genome database)

Steps:
1. sucrose + UDP + H+ => UDP-α-D-glucose + β-D-fructofuranose (EC 2.4.1.13)
   enzyme: sucrose synthase, encoded by Pavir.9NG589700, Pavir.4KG096200, Pavir.9KG436700, Pavir.9KG389000, Pavir.3KG126998, Pavir.1KG555800, Pavir.9NG522800, Pavir.4NG334300, Pavir.4NG070700
2. UDP-α-D-glucose + diphosphate <=> α-D-glucopyranose 1-phosphate + UTP + H+ (EC 2.7.7.64, 2.7.7.9)
   no enzyme is linked to this step in the database
3. α-D-glucopyranose 1-phosphate <=> D-glucopyranose 6-phosphate (EC 5.4.2.2)
   enzyme: phosphoglucomutase, encoded by Pavir.4NG174900, Pavir.4KG114900, Pavir.4KG104100, Pavir.4KG127615, Pavir.2KG232200, Pavir.9KG033182, Pavir.3KG239100, Pavir.3KG239000, Pavir.2NG272900, Pavir.4NG174911, Pavir.9NG138600
4. α-D-glucose 6-phosphate <=> β-D-fructofuranose 6-phosphate (EC 5.3.1.9)
   enzyme: glucose-6-phosphate isomerase, encoded by Pavir.9NG088019, Pavir.8KG205900, Pavir.2KG357400, Pavir.9KG274926, Pavir.9KG316380, Pavir.2NG361400
5. β-D-fructofuranose + ATP => H+ + β-D-fructofuranose 6-phosphate + ADP (EC 2.7.1.4)
   enzyme: fructokinase, encoded by Pavir.4KG199200, Pavir.6NG016012, Pavir.5NG620057, Pavir.5NG112123, Pavir.9KG108800, Pavir.6KG016500, Pavir.5KG694200, Pavir.5KG629700, Pavir.9NG213300, Pavir.4NG102400
   follows step 1

Genes (36): Pavir.9NG589700, Pavir.4KG096200, Pavir.9KG436700, Pavir.9KG389000, Pavir.3KG126998, Pavir.1KG555800, Pavir.9NG522800, Pavir.4NG334300, Pavir.4NG070700, Pavir.4NG174900, Pavir.4KG114900, Pavir.4KG104100, Pavir.4KG127615, Pavir.2KG232200, Pavir.9KG033182, Pavir.3KG239100, Pavir.3KG239000, Pavir.2NG272900, Pavir.4NG174911, Pavir.9NG138600, Pavir.9NG088019, Pavir.8KG205900, Pavir.2KG357400, Pavir.9KG274926, Pavir.9KG316380, Pavir.2NG361400, Pavir.4KG199200, Pavir.6NG016012, Pavir.5NG620057, Pavir.5NG112123, Pavir.9KG108800, Pavir.6KG016500, Pavir.5KG694200, Pavir.5KG629700, Pavir.9NG213300, Pavir.4NG102400

The pathway described above is: sucrose degradation II (sucrose synthase)

Identifier: PWY-3801
Pathway class: Sucrose Degradation
Linked pathways: β-D-fructofuranose 6-phosphate -> glycolysis II (from fructose 6-phosphate)
Expected taxonomic range: Cyanobacteriota; Viridiplantae
Evidence in the reference record: experimental

Summary (from the reference record of this pathway):
Oxygen deprivation is a primary stress in plants subjected to flooding. Under low oxygen tensions, plants modify several aspects of their metabolism, in particular by shifting from respiratory to fermentative energy production. Increased activity of the ethanol fermentation pathway from pyruvate allows reoxidation of NADH produced in glycolysis, thus enabling the plant to generate ATP independent of oxidative phosphorylation [PMID 11787018]. Anaerobic treatment of maize seedling was shown to drastically alter the profile of total protein synthesis. In an anaerobic environment 20 proteins, which account for more than 70% of the total translation, are selectively synthesized [PMID 7418006]. Most of the anaerobic proteins identified were found to be enzymes of glycolysis or sugar-phosphate metabolism: sucrose synthase, aldolase, pyruvate decarboxylase, enolase, glucose-6-phosphate isomerase, glyceraldehyde-3-phosphate dehydrogenase, alcohol dehydrogenase [PMID 12509333]. Under anaerobic conditions, sucrose is mobilized from several other pathways to enter glycolysis via its conversion to glucose and fructose. Whereas in an aerobic environment the end-product of glycolysis: pyruvate, is metabolized into acetyl-CoA and carbon dioxide, under anaerobic conditions, pyruvate is metabolized to form either lactate or ethanol. Evidence suggests that the reduction of pyruvate to lactate by lactate dehydrogenase is a minor pathway. Indeed, the lowering of pH concomitant to lactate accumulation is likely to switch off lactate production whilst activating pyruvate decarboxylase involved in the conversion of pyruvate to acetaldehyde, in turn metabolized to ethanol by alcohol dehydrogenase.
